# Thhalv10021708m.g targets

Organism: Eutrema salsugineum
Source: PlantRegMap
Method: promoter scan with the factor's binding motif, no further support

Genes with the motif in their promoter (1002):
Thhalv10000059m.g, Thhalv10000120m.g, Thhalv10000145m.g, Thhalv10000257m.g, Thhalv10000279m.g, Thhalv10000323m.g, Thhalv10000465m.g, Thhalv10000466m.g, Thhalv10000505m.g, Thhalv10000579m.g, Thhalv10000746m.g, Thhalv10000760m.g, Thhalv10000782m.g, Thhalv10000825m.g, Thhalv10000835m.g, Thhalv10000840m.g, Thhalv10000907m.g, Thhalv10000911m.g, Thhalv10000912m.g, Thhalv10000951m.g, Thhalv10000974m.g, Thhalv10000999m.g, Thhalv10001009m.g, Thhalv10001023m.g, Thhalv10001067m.g,
Thhalv10001109m.g, Thhalv10001134m.g, Thhalv10001136m.g, Thhalv10001190m.g, Thhalv10001226m.g, Thhalv10001259m.g, Thhalv10001286m.g, Thhalv10001288m.g, Thhalv10001335m.g, Thhalv10001415m.g, Thhalv10001458m.g, Thhalv10001470m.g, Thhalv10001533m.g, Thhalv10001535m.g, Thhalv10001614m.g, Thhalv10001647m.g, Thhalv10001675m.g, Thhalv10001716m.g, Thhalv10001724m.g, Thhalv10001725m.g, Thhalv10001745m.g, Thhalv10001746m.g, Thhalv10001787m.g, Thhalv10001847m.g, Thhalv10001865m.g,
Thhalv10001924m.g, Thhalv10001944m.g, Thhalv10001976m.g, Thhalv10001998m.g, Thhalv10002019m.g, Thhalv10002025m.g, Thhalv10002078m.g, Thhalv10002094m.g, Thhalv10002116m.g, Thhalv10002122m.g, Thhalv10002124m.g, Thhalv10002154m.g, Thhalv10002158m.g, Thhalv10002171m.g, Thhalv10002226m.g, Thhalv10002242m.g, Thhalv10002280m.g, Thhalv10002309m.g, Thhalv10002317m.g, Thhalv10002330m.g, Thhalv10002332m.g, Thhalv10002387m.g, Thhalv10002392m.g, Thhalv10002427m.g, Thhalv10002439m.g,
Thhalv10002441m.g, Thhalv10002456m.g, Thhalv10002584m.g, Thhalv10002631m.g, Thhalv10002632m.g, Thhalv10002666m.g, Thhalv10002670m.g, Thhalv10002696m.g, Thhalv10002702m.g, Thhalv10002746m.g, Thhalv10002753m.g, Thhalv10002770m.g, Thhalv10002780m.g, Thhalv10002800m.g, Thhalv10002808m.g, Thhalv10002809m.g, Thhalv10002868m.g, Thhalv10002869m.g, Thhalv10002882m.g, Thhalv10002952m.g, Thhalv10002969m.g, Thhalv10002973m.g, Thhalv10002977m.g, Thhalv10002989m.g, Thhalv10003022m.g,
Thhalv10003045m.g, Thhalv10003058m.g, Thhalv10003090m.g, Thhalv10003096m.g, Thhalv10003124m.g, Thhalv10003155m.g, Thhalv10003205m.g, Thhalv10003259m.g, Thhalv10003261m.g, Thhalv10003274m.g, Thhalv10003279m.g, Thhalv10003299m.g, Thhalv10003350m.g, Thhalv10003358m.g, Thhalv10003404m.g, Thhalv10003417m.g, Thhalv10003422m.g, Thhalv10003453m.g, Thhalv10003547m.g, Thhalv10003556m.g, Thhalv10003677m.g, Thhalv10003719m.g, Thhalv10003738m.g, Thhalv10003755m.g, Thhalv10003764m.g,
Thhalv10003815m.g, Thhalv10003860m.g, Thhalv10003881m.g, Thhalv10003975m.g, Thhalv10004036m.g, Thhalv10004058m.g, Thhalv10004087m.g, Thhalv10004197m.g, Thhalv10004235m.g, Thhalv10004241m.g, Thhalv10004340m.g, Thhalv10004351m.g, Thhalv10004359m.g, Thhalv10004393m.g, Thhalv10004403m.g, Thhalv10004479m.g, Thhalv10004495m.g, Thhalv10004543m.g, Thhalv10004569m.g, Thhalv10004593m.g, Thhalv10004596m.g, Thhalv10004605m.g, Thhalv10004703m.g, Thhalv10004719m.g, Thhalv10004879m.g,
Thhalv10004897m.g, Thhalv10004950m.g, Thhalv10004959m.g, Thhalv10005083m.g, Thhalv10005086m.g, Thhalv10005158m.g, Thhalv10005164m.g, Thhalv10005216m.g, Thhalv10005221m.g, Thhalv10005273m.g, Thhalv10005333m.g, Thhalv10005339m.g, Thhalv10005343m.g, Thhalv10005366m.g, Thhalv10005375m.g, Thhalv10005404m.g, Thhalv10005430m.g, Thhalv10005453m.g, Thhalv10005481m.g, Thhalv10005501m.g, Thhalv10005506m.g, Thhalv10005518m.g, Thhalv10005519m.g, Thhalv10005556m.g, Thhalv10005582m.g,
Thhalv10005607m.g, Thhalv10005638m.g, Thhalv10005705m.g, Thhalv10005716m.g, Thhalv10005821m.g, Thhalv10005858m.g, Thhalv10005877m.g, Thhalv10005884m.g, Thhalv10005933m.g, Thhalv10005940m.g, Thhalv10005975m.g, Thhalv10006008m.g, Thhalv10006089m.g, Thhalv10006135m.g, Thhalv10006211m.g, Thhalv10006225m.g, Thhalv10006259m.g, Thhalv10006277m.g, Thhalv10006310m.g, Thhalv10006311m.g, Thhalv10006386m.g, Thhalv10006420m.g, Thhalv10006444m.g, Thhalv10006445m.g, Thhalv10006474m.g,
Thhalv10006478m.g, Thhalv10006482m.g, Thhalv10006488m.g, Thhalv10006494m.g, Thhalv10006517m.g, Thhalv10006545m.g, Thhalv10006603m.g, Thhalv10006607m.g, Thhalv10006683m.g, Thhalv10006728m.g, Thhalv10006755m.g, Thhalv10006758m.g, Thhalv10006824m.g, Thhalv10006825m.g, Thhalv10006913m.g, Thhalv10006982m.g, Thhalv10007014m.g, Thhalv10007020m.g, Thhalv10007046m.g, Thhalv10007048m.g, Thhalv10007105m.g, Thhalv10007198m.g, Thhalv10007269m.g, Thhalv10007301m.g, Thhalv10007378m.g,
Thhalv10007380m.g, Thhalv10007527m.g, Thhalv10007557m.g, Thhalv10007607m.g, Thhalv10007634m.g, Thhalv10007646m.g, Thhalv10007652m.g, Thhalv10007670m.g, Thhalv10007696m.g, Thhalv10007726m.g, Thhalv10007780m.g, Thhalv10007809m.g, Thhalv10007838m.g, Thhalv10007882m.g, Thhalv10007918m.g, Thhalv10007985m.g, Thhalv10007991m.g, Thhalv10008062m.g, Thhalv10008067m.g, Thhalv10008095m.g, Thhalv10008101m.g, Thhalv10008117m.g, Thhalv10008123m.g, Thhalv10008231m.g, Thhalv10008311m.g,
Thhalv10008327m.g, Thhalv10008357m.g, Thhalv10008389m.g, Thhalv10008404m.g, Thhalv10008463m.g, Thhalv10008555m.g, Thhalv10008568m.g, Thhalv10008577m.g, Thhalv10008583m.g, Thhalv10008668m.g, Thhalv10008678m.g, Thhalv10008690m.g, Thhalv10008691m.g, Thhalv10008706m.g, Thhalv10008720m.g, Thhalv10008762m.g, Thhalv10008794m.g, Thhalv10008856m.g, Thhalv10008864m.g, Thhalv10008909m.g, Thhalv10008996m.g, Thhalv10009012m.g, Thhalv10009022m.g, Thhalv10009029m.g, Thhalv10009036m.g,
Thhalv10009053m.g, Thhalv10009235m.g, Thhalv10009313m.g, Thhalv10009344m.g, Thhalv10009362m.g, Thhalv10009393m.g, Thhalv10009432m.g, Thhalv10009434m.g, Thhalv10009463m.g, Thhalv10009505m.g, Thhalv10009540m.g, Thhalv10009561m.g, Thhalv10009569m.g, Thhalv10009586m.g, Thhalv10009590m.g, Thhalv10009592m.g, Thhalv10009612m.g, Thhalv10009621m.g, Thhalv10009633m.g, Thhalv10009643m.g, Thhalv10009645m.g, Thhalv10009669m.g, Thhalv10009695m.g, Thhalv10009709m.g, Thhalv10009727m.g,
Thhalv10009728m.g, Thhalv10009752m.g, Thhalv10009787m.g, Thhalv10009804m.g, Thhalv10009806m.g, Thhalv10009809m.g, Thhalv10009833m.g, Thhalv10009850m.g, Thhalv10009919m.g, Thhalv10009936m.g, Thhalv10009938m.g, Thhalv10009988m.g, Thhalv10009991m.g, Thhalv10010024m.g, Thhalv10010025m.g, Thhalv10010032m.g, Thhalv10010045m.g, Thhalv10010070m.g, Thhalv10010101m.g, Thhalv10010218m.g, Thhalv10010298m.g, Thhalv10010302m.g, Thhalv10010315m.g, Thhalv10010320m.g, Thhalv10010334m.g,
Thhalv10010405m.g, Thhalv10010420m.g, Thhalv10010533m.g, Thhalv10010573m.g, Thhalv10010588m.g, Thhalv10010592m.g, Thhalv10010716m.g, Thhalv10010719m.g, Thhalv10010742m.g, Thhalv10010770m.g, Thhalv10010795m.g, Thhalv10010847m.g, Thhalv10010874m.g, Thhalv10010897m.g, Thhalv10010927m.g, Thhalv10010982m.g, Thhalv10010987m.g, Thhalv10010995m.g, Thhalv10010996m.g, Thhalv10011094m.g, Thhalv10011120m.g, Thhalv10011224m.g, Thhalv10011250m.g, Thhalv10011316m.g, Thhalv10011318m.g,
Thhalv10011340m.g, Thhalv10011359m.g, Thhalv10011413m.g, Thhalv10011428m.g, Thhalv10011445m.g, Thhalv10011446m.g, Thhalv10011462m.g, Thhalv10011479m.g, Thhalv10011523m.g, Thhalv10011554m.g, Thhalv10011584m.g, Thhalv10011749m.g, Thhalv10011756m.g, Thhalv10011769m.g, Thhalv10011778m.g, Thhalv10011881m.g, Thhalv10011892m.g, Thhalv10011905m.g, Thhalv10011933m.g, Thhalv10011943m.g, Thhalv10011950m.g, Thhalv10012003m.g, Thhalv10012010m.g, Thhalv10012063m.g, Thhalv10012066m.g,
Thhalv10012108m.g, Thhalv10012162m.g, Thhalv10012170m.g, Thhalv10012173m.g, Thhalv10012175m.g, Thhalv10012179m.g, Thhalv10012212m.g, Thhalv10012242m.g, Thhalv10012291m.g, Thhalv10012296m.g, Thhalv10012322m.g, Thhalv10012347m.g, Thhalv10012357m.g, Thhalv10012362m.g, Thhalv10012371m.g, Thhalv10012467m.g, Thhalv10012470m.g, Thhalv10012514m.g, Thhalv10012520m.g, Thhalv10012522m.g, Thhalv10012597m.g, Thhalv10012697m.g, Thhalv10012800m.g, Thhalv10012812m.g, Thhalv10012829m.g,
Thhalv10012836m.g, Thhalv10012850m.g, Thhalv10012880m.g, Thhalv10012881m.g, Thhalv10012883m.g, Thhalv10012889m.g, Thhalv10012893m.g, Thhalv10012959m.g, Thhalv10012976m.g, Thhalv10013123m.g, Thhalv10013127m.g, Thhalv10013189m.g, Thhalv10013207m.g, Thhalv10013219m.g, Thhalv10013298m.g, Thhalv10013317m.g, Thhalv10013360m.g, Thhalv10013403m.g, Thhalv10013405m.g, Thhalv10013418m.g, Thhalv10013455m.g, Thhalv10013485m.g, Thhalv10013591m.g, Thhalv10013603m.g, Thhalv10013617m.g,
Thhalv10013669m.g, Thhalv10013785m.g, Thhalv10013798m.g, Thhalv10013803m.g, Thhalv10013828m.g, Thhalv10013852m.g, Thhalv10013874m.g, Thhalv10013994m.g, Thhalv10014005m.g, Thhalv10014023m.g, Thhalv10014047m.g, Thhalv10014093m.g, Thhalv10014097m.g, Thhalv10014101m.g, Thhalv10014115m.g, Thhalv10014119m.g, Thhalv10014137m.g, Thhalv10014181m.g, Thhalv10014195m.g, Thhalv10014234m.g, Thhalv10014282m.g, Thhalv10014291m.g, Thhalv10014300m.g, Thhalv10014442m.g, Thhalv10014463m.g,
Thhalv10014544m.g, Thhalv10014618m.g, Thhalv10014628m.g, Thhalv10014657m.g, Thhalv10014671m.g, Thhalv10014689m.g, Thhalv10014702m.g, Thhalv10014782m.g, Thhalv10014808m.g, Thhalv10014832m.g, Thhalv10014837m.g, Thhalv10014844m.g, Thhalv10014955m.g, Thhalv10015042m.g, Thhalv10015068m.g, Thhalv10015099m.g, Thhalv10015198m.g, Thhalv10015359m.g, Thhalv10015364m.g, Thhalv10015397m.g, Thhalv10015408m.g, Thhalv10015448m.g, Thhalv10015467m.g, Thhalv10015486m.g, Thhalv10015505m.g,
Thhalv10015506m.g, Thhalv10015507m.g, Thhalv10015615m.g, Thhalv10015657m.g, Thhalv10015682m.g, Thhalv10015712m.g, Thhalv10015739m.g, Thhalv10015749m.g, Thhalv10015793m.g, Thhalv10015811m.g, Thhalv10015814m.g, Thhalv10015818m.g, Thhalv10015829m.g, Thhalv10015870m.g, Thhalv10015872m.g, Thhalv10015891m.g, Thhalv10015893m.g, Thhalv10015906m.g, Thhalv10015932m.g, Thhalv10015960m.g, Thhalv10015966m.g, Thhalv10015968m.g, Thhalv10015996m.g, Thhalv10016018m.g, Thhalv10016052m.g,
Thhalv10016061m.g, Thhalv10016064m.g, Thhalv10016143m.g, Thhalv10016199m.g, Thhalv10016212m.g, Thhalv10016218m.g, Thhalv10016277m.g, Thhalv10016291m.g, Thhalv10016347m.g, Thhalv10016361m.g, Thhalv10016366m.g, Thhalv10016393m.g, Thhalv10016403m.g, Thhalv10016413m.g, Thhalv10016423m.g, Thhalv10016431m.g, Thhalv10016509m.g, Thhalv10016545m.g, Thhalv10016556m.g, Thhalv10016581m.g, Thhalv10016601m.g, Thhalv10016610m.g, Thhalv10016641m.g, Thhalv10016652m.g, Thhalv10016691m.g,
Thhalv10016704m.g, Thhalv10016754m.g, Thhalv10016758m.g, Thhalv10016773m.g, Thhalv10016781m.g, Thhalv10016845m.g, Thhalv10016859m.g, Thhalv10016903m.g, Thhalv10016911m.g, Thhalv10016925m.g, Thhalv10016948m.g, Thhalv10016963m.g, Thhalv10017009m.g, Thhalv10017042m.g, Thhalv10017054m.g, Thhalv10017072m.g, Thhalv10017085m.g, Thhalv10017132m.g, Thhalv10017176m.g, Thhalv10017237m.g, Thhalv10017245m.g, Thhalv10017251m.g, Thhalv10017260m.g, Thhalv10017277m.g, Thhalv10017278m.g,
Thhalv10017309m.g, Thhalv10017331m.g, Thhalv10017456m.g, Thhalv10017484m.g, Thhalv10017505m.g, Thhalv10017507m.g, Thhalv10017533m.g, Thhalv10017545m.g, Thhalv10017561m.g, Thhalv10017578m.g, Thhalv10017601m.g, Thhalv10017611m.g, Thhalv10017614m.g, Thhalv10017635m.g, Thhalv10017641m.g, Thhalv10017644m.g, Thhalv10017649m.g, Thhalv10017652m.g, Thhalv10017666m.g, Thhalv10017705m.g, Thhalv10017795m.g, Thhalv10017830m.g, Thhalv10017884m.g, Thhalv10017916m.g, Thhalv10017919m.g,
Thhalv10017941m.g, Thhalv10017988m.g, Thhalv10018022m.g, Thhalv10018042m.g, Thhalv10018097m.g, Thhalv10018105m.g, Thhalv10018108m.g, Thhalv10018118m.g, Thhalv10018180m.g, Thhalv10018188m.g, Thhalv10018192m.g, Thhalv10018207m.g, Thhalv10018208m.g, Thhalv10018229m.g, Thhalv10018246m.g, Thhalv10018280m.g, Thhalv10018314m.g, Thhalv10018332m.g, Thhalv10018334m.g, Thhalv10018369m.g, Thhalv10018372m.g, Thhalv10018455m.g, Thhalv10018586m.g, Thhalv10018588m.g, Thhalv10018593m.g,
Thhalv10018599m.g, Thhalv10018609m.g, Thhalv10018620m.g, Thhalv10018646m.g, Thhalv10018649m.g, Thhalv10018686m.g, Thhalv10018726m.g, Thhalv10018794m.g, Thhalv10018904m.g, Thhalv10019000m.g, Thhalv10019052m.g, Thhalv10019053m.g, Thhalv10019092m.g, Thhalv10019104m.g, Thhalv10019138m.g, Thhalv10019166m.g, Thhalv10019178m.g, Thhalv10019200m.g, Thhalv10019201m.g, Thhalv10019207m.g, Thhalv10019212m.g, Thhalv10019227m.g, Thhalv10019240m.g, Thhalv10019262m.g, Thhalv10019265m.g,
Thhalv10019268m.g, Thhalv10019271m.g, Thhalv10019308m.g, Thhalv10019398m.g, Thhalv10019401m.g, Thhalv10019420m.g, Thhalv10019431m.g, Thhalv10019471m.g, Thhalv10019477m.g, Thhalv10019486m.g, Thhalv10019535m.g, Thhalv10019538m.g, Thhalv10019550m.g, Thhalv10019575m.g, Thhalv10019621m.g, Thhalv10019672m.g, Thhalv10019687m.g, Thhalv10019701m.g, Thhalv10019708m.g, Thhalv10019710m.g, Thhalv10019742m.g, Thhalv10019759m.g, Thhalv10019765m.g, Thhalv10019768m.g, Thhalv10019794m.g,
Thhalv10019806m.g, Thhalv10019812m.g, Thhalv10019844m.g, Thhalv10019855m.g, Thhalv10019860m.g, Thhalv10019862m.g, Thhalv10019892m.g, Thhalv10019920m.g, Thhalv10019954m.g, Thhalv10019993m.g, Thhalv10019994m.g, Thhalv10020040m.g, Thhalv10020044m.g, Thhalv10020074m.g, Thhalv10020272m.g, Thhalv10020277m.g, Thhalv10020287m.g, Thhalv10020360m.g, Thhalv10020419m.g, Thhalv10020478m.g, Thhalv10020512m.g, Thhalv10020536m.g, Thhalv10020547m.g, Thhalv10020562m.g, Thhalv10020592m.g,
Thhalv10020637m.g, Thhalv10020659m.g, Thhalv10020668m.g, Thhalv10020674m.g, Thhalv10020713m.g, Thhalv10020714m.g, Thhalv10020831m.g, Thhalv10020930m.g, Thhalv10020936m.g, Thhalv10020952m.g, Thhalv10020960m.g, Thhalv10020982m.g, Thhalv10021093m.g, Thhalv10021118m.g, Thhalv10021168m.g, Thhalv10021188m.g, Thhalv10021220m.g, Thhalv10021291m.g, Thhalv10021313m.g, Thhalv10021323m.g, Thhalv10021324m.g, Thhalv10021360m.g, Thhalv10021398m.g, Thhalv10021449m.g, Thhalv10021461m.g,
Thhalv10021549m.g, Thhalv10021586m.g, Thhalv10021596m.g, Thhalv10021612m.g, Thhalv10021672m.g, Thhalv10021679m.g, Thhalv10021726m.g, Thhalv10021789m.g, Thhalv10021814m.g, Thhalv10021822m.g, Thhalv10021832m.g, Thhalv10021846m.g, Thhalv10021850m.g, Thhalv10021905m.g, Thhalv10021915m.g, Thhalv10021958m.g, Thhalv10022001m.g, Thhalv10022007m.g, Thhalv10022080m.g, Thhalv10022110m.g, Thhalv10022137m.g, Thhalv10022166m.g, Thhalv10022173m.g, Thhalv10022188m.g, Thhalv10022206m.g,
Thhalv10022219m.g, Thhalv10022289m.g, Thhalv10022294m.g, Thhalv10022335m.g, Thhalv10022344m.g, Thhalv10022346m.g, Thhalv10022366m.g, Thhalv10022370m.g, Thhalv10022376m.g, Thhalv10022399m.g, Thhalv10022492m.g, Thhalv10022597m.g, Thhalv10022632m.g, Thhalv10022662m.g, Thhalv10022750m.g, Thhalv10022773m.g, Thhalv10022833m.g, Thhalv10022887m.g, Thhalv10022900m.g, Thhalv10022953m.g, Thhalv10022965m.g, Thhalv10022986m.g, Thhalv10022999m.g, Thhalv10023001m.g, Thhalv10023017m.g,
Thhalv10023046m.g, Thhalv10023062m.g, Thhalv10023068m.g, Thhalv10023096m.g, Thhalv10023108m.g, Thhalv10023116m.g, Thhalv10023117m.g, Thhalv10023149m.g, Thhalv10023170m.g, Thhalv10023171m.g, Thhalv10023182m.g, Thhalv10023246m.g, Thhalv10023263m.g, Thhalv10023288m.g, Thhalv10023291m.g, Thhalv10023308m.g, Thhalv10023353m.g, Thhalv10023399m.g, Thhalv10023405m.g, Thhalv10023432m.g, Thhalv10023448m.g, Thhalv10023450m.g, Thhalv10023522m.g, Thhalv10023524m.g, Thhalv10023538m.g,
Thhalv10023539m.g, Thhalv10023544m.g, Thhalv10023583m.g, Thhalv10023588m.g, Thhalv10023592m.g, Thhalv10023607m.g, Thhalv10023635m.g, Thhalv10023637m.g, Thhalv10023640m.g, Thhalv10023666m.g, Thhalv10023671m.g, Thhalv10023677m.g, Thhalv10023686m.g, Thhalv10023690m.g, Thhalv10023724m.g, Thhalv10023732m.g, Thhalv10023737m.g, Thhalv10023766m.g, Thhalv10023799m.g, Thhalv10023876m.g, Thhalv10023938m.g, Thhalv10023972m.g, Thhalv10024003m.g, Thhalv10024020m.g, Thhalv10024032m.g,
Thhalv10024065m.g, Thhalv10024073m.g, Thhalv10024076m.g, Thhalv10024099m.g, Thhalv10024105m.g, Thhalv10024148m.g, Thhalv10024149m.g, Thhalv10024234m.g, Thhalv10024247m.g, Thhalv10024286m.g, Thhalv10024293m.g, Thhalv10024312m.g, Thhalv10024337m.g, Thhalv10024356m.g, Thhalv10024388m.g, Thhalv10024469m.g, Thhalv10024559m.g, Thhalv10024590m.g, Thhalv10024609m.g, Thhalv10024638m.g, Thhalv10024667m.g, Thhalv10024670m.g, Thhalv10024812m.g, Thhalv10024820m.g, Thhalv10024883m.g,
Thhalv10024916m.g, Thhalv10024932m.g, Thhalv10024959m.g, Thhalv10024968m.g, Thhalv10025016m.g, Thhalv10025027m.g, Thhalv10025048m.g, Thhalv10025051m.g, Thhalv10025060m.g, Thhalv10025064m.g, Thhalv10025065m.g, Thhalv10025099m.g, Thhalv10025118m.g, Thhalv10025119m.g, Thhalv10025148m.g, Thhalv10025220m.g, Thhalv10025235m.g, Thhalv10025275m.g, Thhalv10025333m.g, Thhalv10025362m.g, Thhalv10025381m.g, Thhalv10025407m.g, Thhalv10025436m.g, Thhalv10025461m.g, Thhalv10025474m.g,
Thhalv10025543m.g, Thhalv10025570m.g, Thhalv10025630m.g, Thhalv10025635m.g, Thhalv10025641m.g, Thhalv10025648m.g, Thhalv10025748m.g, Thhalv10025778m.g, Thhalv10025880m.g, Thhalv10025890m.g, Thhalv10025917m.g, Thhalv10025926m.g, Thhalv10025949m.g, Thhalv10025953m.g, Thhalv10025991m.g, Thhalv10026023m.g, Thhalv10026034m.g, Thhalv10026050m.g, Thhalv10026083m.g, Thhalv10026221m.g, Thhalv10026253m.g, Thhalv10026294m.g, Thhalv10026316m.g, Thhalv10026331m.g, Thhalv10026341m.g,
Thhalv10026348m.g, Thhalv10026368m.g, Thhalv10026378m.g, Thhalv10026388m.g, Thhalv10026422m.g, Thhalv10026437m.g, Thhalv10026496m.g, Thhalv10026505m.g, Thhalv10026533m.g, Thhalv10026553m.g, Thhalv10026608m.g, Thhalv10026612m.g, Thhalv10026644m.g, Thhalv10026656m.g, Thhalv10026683m.g, Thhalv10026759m.g, Thhalv10026760m.g, Thhalv10026783m.g, Thhalv10026797m.g, Thhalv10026848m.g, Thhalv10026886m.g, Thhalv10026924m.g, Thhalv10026949m.g, Thhalv10026957m.g, Thhalv10026959m.g,
Thhalv10027004m.g, Thhalv10027018m.g, Thhalv10027041m.g, Thhalv10027047m.g, Thhalv10027059m.g, Thhalv10027061m.g, Thhalv10027106m.g, Thhalv10027125m.g, Thhalv10027144m.g, Thhalv10027187m.g, Thhalv10027197m.g, Thhalv10027206m.g, Thhalv10027238m.g, Thhalv10027247m.g, Thhalv10027255m.g, Thhalv10027266m.g, Thhalv10027312m.g, Thhalv10027319m.g, Thhalv10027320m.g, Thhalv10027361m.g, Thhalv10027371m.g, Thhalv10027375m.g, Thhalv10027398m.g, Thhalv10027488m.g, Thhalv10027490m.g,
Thhalv10027521m.g, Thhalv10027554m.g, Thhalv10027558m.g, Thhalv10027584m.g, Thhalv10027622m.g, Thhalv10027672m.g, Thhalv10027762m.g, Thhalv10027771m.g, Thhalv10027801m.g, Thhalv10027877m.g, Thhalv10027893m.g, Thhalv10027940m.g, Thhalv10027970m.g, Thhalv10028013m.g, Thhalv10028028m.g, Thhalv10028040m.g, Thhalv10028044m.g, Thhalv10028056m.g, Thhalv10028088m.g, Thhalv10028099m.g, Thhalv10028122m.g, Thhalv10028133m.g, Thhalv10028157m.g, Thhalv10028185m.g, Thhalv10028214m.g,
Thhalv10028233m.g, Thhalv10028263m.g, Thhalv10028283m.g, Thhalv10028302m.g, Thhalv10028331m.g, Thhalv10028366m.g, Thhalv10028390m.g, Thhalv10028436m.g, Thhalv10028437m.g, Thhalv10028441m.g, Thhalv10028458m.g, Thhalv10028498m.g, Thhalv10028542m.g, Thhalv10028555m.g, Thhalv10028563m.g, Thhalv10028576m.g, Thhalv10028618m.g, Thhalv10028655m.g, Thhalv10028664m.g, Thhalv10028665m.g, Thhalv10028683m.g, Thhalv10028689m.g, Thhalv10028691m.g, Thhalv10028702m.g, Thhalv10028760m.g,
Thhalv10028794m.g, Thhalv10028809m.g, Thhalv10028842m.g, Thhalv10028875m.g, Thhalv10028896m.g, Thhalv10028948m.g, Thhalv10028953m.g, Thhalv10028961m.g, Thhalv10028964m.g, Thhalv10028993m.g, Thhalv10029131m.g, Thhalv10029132m.g, Thhalv10029152m.g, Thhalv10029173m.g, Thhalv10029193m.g, Thhalv10029287m.g, Thhalv10029317m.g, Thhalv10029325m.g, Thhalv10029326m.g, Thhalv10029347m.g, Thhalv10029355m.g, Thhalv10029455m.g, Thhalv10029457m.g, Thhalv10029478m.g, Thhalv10029480m.g,
Thhalv10029501m.g, Thhalv10029502m.g
